Organism: Fenollaria massiliensis C0061C2, genome GCF_023347705.1 (Clostridia); 2 of 10 orthologous groups of one pathway present.

- MetE, Methionine synthase II (cobalamin-independent) (COG0620; EC 2.1.1.14): M1R53_RS00860 (WP_283162602.1, 402 aa)
  5-methyltetrahydropteroyltri-L-glutamate + L-homocysteine = tetrahydropteroyltri-L-glutamate + L-methionine
- MetK, S-adenosylmethionine synthetase (COG0192; EC 2.5.1.6): M1R53_RS06545 (WP_070598822.1, 396 aa)
  L-methionine + ATP + H2O = S-adenosyl-L-methionine + phosphate + diphosphate
Not found in this genome: ThrA (COG0460), MetA (COG1897), MetC (COG0626), MET2 (COG2021), MET17 (COG2873), MetH1 (COG0646), MetH2 (COG1410), MetK2 (COG1812)

Pathway or system: Methionine biosynthesis.
